A KEGG organism pathway
Organism: Sinomonas cyclohexanicum (Prokaryotes > Bacteria > Actinomycetota > Sinomonas)
Genes are placed on KEGG's reference pathway by orthology. The organism may not use every step.

Genes
SCMU_30530: dihydrofolate reductase [K00287; EC 1.5.1.3]
thyA (SCMU_30520): thymidylate synthase [K00560; EC 2.1.1.45]
glyA_1 (SCMU_08400): serine hydroxymethyltransferase [K00600; EC 2.1.2.1]
glyA_2 (SCMU_09180): serine hydroxymethyltransferase [K00600; EC 2.1.2.1]
glyA_3 (SCMU_11840): serine hydroxymethyltransferase [K00600; EC 2.1.2.1]
SCMU_28200: 5-formyltetrahydrofolate cyclo-ligase [K01934; EC 6.3.3.2]

Name of this pathway: Folate transport and metabolism - Sinomonas cyclohexanicum
KEGG pathway ccyc04981
Class: Organismal Systems > Digestive system
